Lipoprotein biosynthesis (diacylglyceryl transfer) in Maritimibacter alkaliphilus HTCC2654

Class: Protein modification. Proteins placed by automatic annotation (unreviewed entries).

Member: phosphatidylglycerol--prolipoprotein diacylglyceryl transferase (EC 2.5.1.145). Genes: lgt (RB2654_19273, A3VA15), lgt (RB2654_22298, A3VJ58)
  L-cysteinyl-[prolipoprotein] + a 1,2-diacyl-sn-glycero-3-phospho-(1'-sn-glycerol) = an S-1,2-diacyl-sn-glyceryl-L-cysteinyl-[prolipoprotein] + sn-glycerol 1-phosphate + H(+) [RHEA:56712]
